Aminoacyl-tRNA biosynthesis - Mycolicibacterium celeriflavum
KEGG pathway mcee00970
Organism: Mycolicibacterium celeriflavum (Prokaryotes > Bacteria > Actinomycetota > Mycolicibacterium)
Derived from the reference map by orthology, which does not show that the pathway is active here.
Only part of this genome's gene assignments is listed here.
Class: Genetic Information Processing > Translation

Reactions:
- L-Tyrosine => L-Tyrosyl-tRNA(Tyr). ATP + L-Tyrosine + tRNA(Tyr) <=> AMP + Diphosphate + L-Tyrosyl-tRNA(Tyr) (R02918, EC 6.1.1.1). Catalysed by tyrosyl-tRNA synthetase: tyrS (MCEL_09250).
- L-Alanine => L-Alanyl-tRNA. ATP + L-Alanine + tRNA(Ala) <=> AMP + Diphosphate + L-Alanyl-tRNA (R03038, EC 6.1.1.7). Catalysed by alanyl-tRNA synthetase: alaS (MCEL_11980).
- L-Arginine => L-Arginyl-tRNA(Arg). ATP + L-Arginine + tRNA(Arg) <=> AMP + Diphosphate + L-Arginyl-tRNA(Arg) (R03646, EC 6.1.1.19). Catalysed by arginyl-tRNA synthetase: argS (MCEL_46270).
- L-Asparaginyl-tRNA(Asn) => L-Aspartyl-tRNA(Asn). L-Asparaginyl-tRNA(Asn) + L-Glutamate + Orthophosphate + ADP <=> L-Aspartyl-tRNA(Asn) + L-Glutamine + ATP + H2O (R04212, EC 6.3.5.6). Catalysed by aspartyl-tRNA(Asn)/glutamyl-tRNA(Gln) amidotransferase subunit A: gatA (MCEL_16670), MCEL_34940; aspartyl-tRNA(Asn)/glutamyl-tRNA(Gln) amidotransferase subunit B: gatB (MCEL_16650); aspartyl-tRNA(Asn)/glutamyl-tRNA(Gln) amidotransferase subunit C: gatC (MCEL_16680).
- L-Cysteine => L-Cysteinyl-tRNA(Cys). ATP + L-Cysteine + tRNA(Cys) <=> AMP + Diphosphate + L-Cysteinyl-tRNA(Cys) (R03650, EC 6.1.1.16). Catalysed by cysteinyl-tRNA synthetase: cysS (MCEL_37530).
- Glutaminyl-tRNA => L-Glutamyl-tRNA(Gln). Glutaminyl-tRNA + L-Glutamate + Orthophosphate + ADP <=> L-Glutamyl-tRNA(Gln) + L-Glutamine + ATP + H2O (R03905, EC 6.3.5.7). Catalysed by aspartyl-tRNA(Asn)/glutamyl-tRNA(Gln) amidotransferase subunit A: gatA, MCEL_34940; aspartyl-tRNA(Asn)/glutamyl-tRNA(Gln) amidotransferase subunit B: gatB; aspartyl-tRNA(Asn)/glutamyl-tRNA(Gln) amidotransferase subunit C: gatC.
- Glycine => Glycyl-tRNA(Gly). ATP + Glycine + tRNA(Gly) <=> AMP + Diphosphate + Glycyl-tRNA(Gly) (R03654, EC 6.1.1.14). Catalysed by glycyl-tRNA synthetase: glyS (MCEL_02630).
- L-Histidine => L-Histidyl-tRNA(His). ATP + L-Histidine + tRNA(His) <=> AMP + Diphosphate + L-Histidyl-tRNA(His) (R03655, EC 6.1.1.21). Catalysed by histidyl-tRNA synthetase: hisS (MCEL_12320).
- L-Isoleucine => L-Isoleucyl-tRNA(Ile). ATP + L-Isoleucine + tRNA(Ile) <=> AMP + Diphosphate + L-Isoleucyl-tRNA(Ile) (R03656, EC 6.1.1.5). Catalysed by isoleucyl-tRNA synthetase: ileS (MCEL_10760).
- L-Leucine => L-Leucyl-tRNA. ATP + L-Leucine + tRNA(Leu) <=> AMP + Diphosphate + L-Leucyl-tRNA (R03657, EC 6.1.1.4). Catalysed by leucyl-tRNA synthetase: leuS (MCEL_32030).
- L-Lysine => L-Lysyl-tRNA. ATP + L-Lysine + tRNA(Lys) <=> AMP + Diphosphate + L-Lysyl-tRNA (R03658, EC 6.1.1.6). Catalysed by lysyl-tRNA synthetase, class II: lysX (MCEL_09570), lysS (MCEL_37340).
- L-Methionine => L-Methionyl-tRNA. ATP + L-Methionine + tRNA(Met) <=> AMP + Diphosphate + L-Methionyl-tRNA (R03659, EC 6.1.1.10). Catalysed by methionyl-tRNA synthetase: metG (MCEL_42760).
- L-Methionyl-tRNA + 10-Formyltetrahydrofolate <=> Tetrahydrofolate + N-Formylmethionyl-tRNA (R03940, EC 2.1.2.9). Catalysed by methionyl-tRNA formyltransferase: fmt (MCEL_11560).
- L-Phenylalanine => L-Phenylalanyl-tRNA(Phe). ATP + L-Phenylalanine + tRNA(Phe) <=> AMP + Diphosphate + L-Phenylalanyl-tRNA(Phe) (R03660, EC 6.1.1.20). Catalysed by phenylalanyl-tRNA synthetase alpha chain: pheS (MCEL_09470); phenylalanyl-tRNA synthetase beta chain: pheT (MCEL_09460).
- L-Proline => L-Prolyl-tRNA(Pro). ATP + L-Proline + tRNA(Pro) <=> AMP + Diphosphate + L-Prolyl-tRNA(Pro) (R03661, EC 6.1.1.15). Catalysed by prolyl-tRNA synthetase: proS (MCEL_14420).
- L-Serine => L-Seryl-tRNA(Ser). ATP + L-Serine + tRNA(Ser) <=> AMP + Diphosphate + L-Seryl-tRNA(Ser) (R03662, EC 6.1.1.11). Catalysed by seryl-tRNA synthetase: serS (MCEL_34020).
- L-Threonine => L-Threonyl-tRNA(Thr). ATP + L-Threonine + tRNA(Thr) <=> AMP + Diphosphate + L-Threonyl-tRNA(Thr) (R03663, EC 6.1.1.3). Catalysed by threonyl-tRNA synthetase: thrS (MCEL_12630).
- L-Tryptophan => L-Tryptophanyl-tRNA(Trp). ATP + L-Tryptophan + tRNA(Trp) <=> AMP + Diphosphate + L-Tryptophanyl-tRNA(Trp) (R03664, EC 6.1.1.2). Catalysed by tryptophanyl-tRNA synthetase: trpS (MCEL_21370).
- L-Valine => L-Valyl-tRNA(Val). ATP + L-Valine + tRNA(Val) <=> AMP + Diphosphate + L-Valyl-tRNA(Val) (R03665, EC 6.1.1.9). Catalysed by valyl-tRNA synthetase: valS (MCEL_01780).
- L-Aspartate => L-Aspartyl-tRNA(Asp). tRNA(Asp) + L-Aspartate + ATP <=> L-Aspartyl-tRNA(Asp) + Diphosphate + AMP (R05577, EC 6.1.1.12). Catalysed by aspartyl-tRNA synthetase: aspS (MCEL_12130).
- L-Glutamate => L-Glutamyl-tRNA(Glu). tRNA(Glu) + L-Glutamate + ATP <=> L-Glutamyl-tRNA(Glu) + Diphosphate + AMP (R05578, EC 6.1.1.17). Catalysed by glutamyl-tRNA synthetase: gltX_1 (MCEL_16390), gltX_2 (MCEL_34850).
- L-Serine => L-Seryl-tRNA(Sec). ATP + L-Serine + tRNA(Sec) <=> AMP + Diphosphate + L-Seryl-tRNA(Sec) (R08218, EC 6.1.1.11). Catalysed by seryl-tRNA synthetase: serS.
- L-Seryl-tRNA(Sec) => L-Selenocysteinyl-tRNA(Sec). L-Seryl-tRNA(Sec) + Selenophosphoric acid <=> L-Selenocysteinyl-tRNA(Sec) + Orthophosphate (R08219, EC 2.9.1.1). Catalysed by L-seryl-tRNA(Ser) seleniumtransferase: selA (MCEL_25300).

Other genes on the map:
- MCEL_t00160: tRNA-Cys [K14222]
- MCEL_t00300: tRNA-Ile [K14227]
